Butanoate metabolism in Acidiphilium angustum ATCC 35903
Subsystem of EMBL GEMs Acidiphilium angustum ATCC 35903, a genome-scale metabolic model of Acidiphilium angustum ATCC 35903. It holds 5 reactions and 3 genes.
The model file names no subsystems; reactions are grouped by the subsystem or pathway that their identifiers have in BiGG, VMH, KEGG or MetaCyc, so a group may be only a fragment of its pathway.

1. Acetoin dehydrogenase (ACTD), EC 1.1.1.303
   NAD+ + R Acetoin => H+ + NADH + Diacetyl  (cytosol)
   Genes: WP_029312746.1

2. Acetoin dehydrogenase (ACTDa)
   NADP+ + R Acetoin => H+ + NADPH + Diacetyl  (cytosol)
   Genes: WP_029312746.1

3. Butyrate kinase (BUTKr), EC 2.7.2.7
   ATP + Butyrate (n-C4:0) => ADP + Butanoyl phosphate  (cytosol)

4. Phosphate butyryltransferase (PBUTT), EC 2.3.1.19
   Butanoyl-CoA + Phosphate <=> CoA + Butanoyl phosphate  (cytosol)
   Genes: WP_029312660.1

5. HCO3 equilibration reaction (HCO3E), EC 4.2.1.1
   CO2 + H2O <=> H+ + Bicarbonate  (cytosol)
   Genes: WP_029311033.1 (can also be spontaneous)

Genes: WP_029312746.1, WP_029311033.1, WP_029312660.1